Organism: Homo sapiens

Components:
C8A (Complement component C8 alpha chain, UniProt P07357)
CCR1 (C-C chemokine receptor type 1, UniProt P32246)
INPP1 (Inositol polyphosphate 1-phosphatase, UniProt P49441)
EPHX3 (Epoxide hydrolase 3, UniProt Q9H6B9)
CWH43 (PGAP2-interacting protein, UniProt Q9H720)
PLCXD1 (PI-PLC X domain-containing protein 1, UniProt Q9NUJ7)

hu.MAP: huMAP3_06053.1
Evidence: machine learning method evidence used in automatic assertion (ECO:0008004)

Complex: Predicted complex C8A-CCR1-CWH43-EPHX3 and others
Complex Portal accession: CPX-10653